A KEGG organism pathway
Organism: Aethina tumida (small hive beetle) (Eukaryotes > Animals > Insects > Coleoptera)
Projected from a reference pathway through KEGG orthologs, so not all of it need apply to this organism.

[Interactions and regulation (reference wiring, genes placed by orthology)]
LanB1/LanB2/109596062 [LAMA1_2] activates mys.
Col4a1 group (Col4a1, vkg, 109593871 [COL2A], 109606421 [COL4A], 109609178 [COL9A]) activates mys.
LanB1/LanB2/109596062 [LAMA1_2] activates mys.
Col4a1 group activates mys.
LanB1/LanB2/109596062 [LAMA1_2] activates mys.
109602774 [THBS2S] activates mys.
LanB1/LanB2/109596062 [LAMA1_2] activates mys.
109594107 [FBN1] activates mys.
109602774 [THBS2S] activates mys.
Col4a1 group activates mys.
Col4a1 group activates mys.
LanB1/LanB2/109596062 [LAMA1_2] activates mys.
109602774 [THBS2S] activates mys.
vkg group (Col4a1, vkg, LanB1, LanB2, 109593871 [COL2A], 109606421 [COL4A], 109609178 [COL9A], 109602774 [THBS2S], 109594107 [FBN1], 109596062 [LAMA1_2]) activates mys.
mys activates jbug/cher, rhea, 109600187 [VCL], 109605952 [PXN], 109598117 [ACTN1_4], 109594363 [FERMT2], the complex of stck + Ilk, Fak and Src64B/109604702 [SRC].
109605952 [PXN] activates 109599162 [ACTB_G1] group (109599162 [ACTB_G1], 109605663 [ACTB_G1], 109606151 [ACTB_G1], 109607869 [ACTB_G1], 109608430 [ACTB_G1], 126266402 [ACTB_G1]).
109600187 [VCL] activates 109599162 [ACTB_G1] group.
rhea activates 109599162 [ACTB_G1] group.
jbug/cher activates 109599162 [ACTB_G1] group.
The complex of stck + Ilk activates 109599162 [ACTB_G1] group.
109598117 [ACTN1_4] activates 109599162 [ACTB_G1] group.
Src64B/109604702 [SRC] activates Pi3K21B/Pi3K92E.
Pi3K21B/Pi3K92E indirectly activates 109597971 [AKT].
109597971 [AKT] activates Tor by phosphorylation.
Fak activates Pi3K21B/Pi3K92E.
Ilk inhibits sgg by phosphorylation.
Ilk activates 109597971 [AKT] by phosphorylation.
sgg inhibits 109595654 [CTNNB1] by phosphorylation.
109595654 [CTNNB1] indirectly activates 109601059 [CCND2]/109601133 [CCND3].
Mtl group (Mtl, 109596640 [RAC1], 109598321 [RAC1], 109605154 [RAC1]) indirectly activates 109599162 [ACTB_G1] group.
109594294 [CDC42]/109594307 [CDC42] indirectly activates 109599162 [ACTB_G1] group.

[Genes]
Pi3K92E (109603537): phosphatidylinositol 4,5-bisphosphate 3-kinase catalytic subunit delta isoform [K00922; EC 2.7.1.153]
109595654: catenin beta 1 [K02105]
Pi3K21B (109595073): phosphoinositide-3-kinase regulatory subunit alpha/beta/delta [K02649]
sgg (109595439): glycogen synthase kinase-3 beta isoform X1 [K03083; EC 2.7.11.26]
Egfr (109595878): epidermal growth factor receptor isoform X2 [K04361; EC 2.7.10.1]
109596640: ras-like GTP-binding protein RhoL [K04392]
109598321: ras-like GTP-binding protein RhoL [K04392]
Mtl (109599988): ras-related C3 botulinum toxin substrate 1 [K04392]
109605154: ras-related protein Rac1 [K04392]
109594294: cdc42 homolog [K04393]
109594307: cdc42 homolog [K04393]
jbug (109603301): filamin-A isoform X1 [K04437]
cher (109608800): filamin-A isoform X1 [K04437]
109597971: RAC serine/threonine-protein kinase [K04456; EC 2.7.11.1]
109602774: cartilage oligomeric matrix protein [K04659]
109595261: FMS-like tyrosine kinase 1 [K05096; EC 2.7.10.1]
LanB2 (109606801): laminin, gamma 1 [K05635]
LanB1 (109608806): laminin, beta 1 [K05636]
109596062: laminin, alpha 1/2 [K05637]
109599162: actin, muscle [K05692]
109605663: actin, muscle [K05692]
109606151: actin, acrosomal process isoform-like [K05692]
109607869: actin-5C [K05692]
109608430: actin-5C [K05692]
126266402: actin-5C-like [K05692]
109598117: alpha-actinin, sarcomeric isoform X1 [K05699]
109600187: vinculin isoform X1 [K05700]
Src64B (109598793): tyrosine-protein kinase Src64B [K05704; EC 2.7.10.2]
109604702: tyrosine-protein kinase SRK3 [K05704; EC 2.7.10.2]
mys (109596533): integrin beta-PS isoform X2 [K05719]
Fak (109608216): focal adhesion kinase 1 isoform X3 [K05725; EC 2.7.10.2]
109605952: paxillin [K05760]
Col4a1 (109599744): collagen alpha-1(IV) chain [K06237]
vkg (109604061): collagen alpha-2(IV) chain [K06237]
109606421: collagen alpha-2(IV) chain [K06237]
rhea (109602479): talin-2 isoform X1 [K06271]
Ilk (109599023): integrin-linked protein kinase [K06272; EC 2.7.11.1]
109594107: fibrillin-1 isoform X1 [K06825]
Tor (109608742): serine/threonine-protein kinase Tor isoform X2 [K07203; EC 2.7.11.1]
109609178: collagen type IX alpha [K08131]
109601059: G1/S-specific cyclin-D2 [K10151]
109601133: G1/S-specific cyclin-D3 [K10152]
109594363: kindlin 2 [K17083]
109593871: collagen type II alpha [K19719]
stck (109597024): LIM and senescent cell antigen-like-containing domain protein 1/2 [K23354]

The pathway described above: Integrin signaling - Aethina tumida (small hive beetle)
KEGG pathway atd04518
